A KEGG organism pathway
Organism: Cyprinodon tularosa (White Sands pupfish) (Eukaryotes > Animals > Fishes > other Teleostei)
Projected from a reference pathway through KEGG orthologs, so not all of it need apply to this organism.

## Interactions and regulation (reference wiring, genes placed by orthology)
- Key: -> activation, -| inhibition, => induced expression, =| repressed expression, --- binding, -+- dissociation, ..> indirect effect, -/- lost interaction, ... state change.
- 119798724 [NCBP1] --- ncbp2; upf1
- nudt21 --- cpsf6/119782704 [CPSF6_7]
- clp1 --- pcf11
- the complex of fip1l1b + 119773677 [CPSF3]/119797842 [CPSF3] + cpsf2 + cpsf1 + cpsf4 --- the complex of wdr33 + wdr82/119780028 [WDR82] + ppp1caa group (ppp1caa, ppp1cc, ppp1cab, 119772148 [PPP1C], 119775196 [PPP1C]) + ssu72
- nxf1a --- nxt2
- sympk --- the complex of cstf1 + cstf2 + cstf3
- msi1b group (msi1b, dazap1, 119780111 [MSI], 119786222 [MSI]) --- pabpc4 group (pabpc4, pabpc1b, 119773007 [PABPC], 119774080 [PABPC])
- 119794330 [ETF1] --- the complex of upf1 + upf2 + upf3a/upf3b
- the complex of upf1 + upf2 + upf3a/upf3b --- gspt1/gspt1l
- gspt1/gspt1l --- pabpc4 group
- smg1 --- ppp2cab group (ppp2cab, ppp2r1bb, ppp2r2ca, ppp2r2aa, ppp2r2d, ppp2r3c, ppp2r3b, ppp2r3a, ppp2r5b, ppp2r5a, ppp2r5d, ppp2r5cb, 119782310 [PPP2C], 119772060 [PPP2R2], 119773232 [PPP2R2], 119796543 [PPP2R2], 119773682 [PPP2R5], 119792149 [PPP2R5]); smg7
- smg1 -> upf1 (phosphorylation, binding/association)
- smg7 --- smg5; upf1
- smg5 --- upf1
- ppp2cab group --- smg5; smg6
- smg6 --- upf1
- hbs1l --- pelo

## Genes
- upf2 (119771290): regulator of nonsense transcripts 2 isoform X1 [K14327]
- cpsf4 (119771317): cleavage and polyadenylation specificity factor subunit 4 [K14404]
- cpsf2 (119771558): cleavage and polyadenylation specificity factor subunit 2 [K14402]
- rngtt (119771567): mRNA-capping enzyme [K13917; EC 2.7.7.50, 3.6.1.74]
- taf15 (119771784): TATA-binding protein-associated factor 2N isoform X1 [K13098]
- 119772060: serine\/threonine-protein phosphatase 2A 55 kDa regulatory subunit B alpha isoform-like [K04354]
- 119772148: serine\/threonine-protein phosphatase PP1-beta catalytic subunit [K06269; EC 3.1.3.16]
- ncbp2 (119772508): nuclear cap-binding protein subunit 2 [K12883]
- wdr82 (119772758): WD repeat-containing protein 82 [K14962]
- 119773007: polyadenylate-binding protein 1A [K13126]
- 119773180: RNA-binding protein with serine-rich domain 1-like isoform X1 [K14325]
- 119773232: serine\/threonine-protein phosphatase 2A 55 kDa regulatory subunit B beta isoform isoform X1 [K04354]
- acin1b (119773421): apoptotic chromatin condensation inducer 1b isoform X1 [K12875]
- 119773677: cleavage and polyadenylation specificity factor subunit 3 [K14403; EC 3.1.27.-]
- 119773682: serine\/threonine-protein phosphatase 2A 56 kDa regulatory subunit gamma isoform isoform X1 [K11584]
- ppp2r2ca (119773837): protein phosphatase 2, regulatory subunit B, gamma a [K04354]
- pym1 (119773988): partner of Y14 and mago [K14294]
- 119774080: embryonic polyadenylate-binding protein B-like [K13126]
- srrm1 (119774184): serine/arginine repetitive matrix protein 1 isoform X1 [K13171]
- pabpc4 (119774190): polyadenylate-binding protein 4 isoform X1 [K13126]
- ppp2r3c (119774711): serine/threonine-protein phosphatase 2A regulatory subunit B'' subunit gamma [K11583]
- smg5 (119774762): protein SMG5 [K11125]
- pnn (119774833): pinin [K13114]
- tardbpb (119775071): TAR DNA-binding protein 43 isoform X1 [K23600]
- 119775196: serine\/threonine-protein phosphatase PP1-beta catalytic subunit-like [K06269; EC 3.1.3.16]
- ppp2r5b (119776390): serine/threonine-protein phosphatase 2A 56 kDa regulatory subunit beta isoform [K11584]
- pabpn1 (119776942): polyadenylate-binding protein 2 isoform X1 [K14396]
- rnmt (119778051): mRNA cap guanine-N7 methyltransferase [K00565; EC 2.1.1.56]
- nxt2 (119778748): NTF2-related export protein 2 [K14285]
- wdr33 (119779096): pre-mRNA 3' end processing protein WDR33 isoform X1 [K15542]
- 119779365: aly/REF export factor 2-like [K12881]
- sympk (119779496): symplekin [K06100]
- 119780028: WD repeat-containing protein 82-like [K14962]
- ssu72 (119780047): RNA polymerase II subunit A C-terminal domain phosphatase SSU72 [K15544; EC 3.1.3.16]
- 119780111: RNA-binding protein Musashi homolog 1-like [K14411]
- pcf11 (119781170): LOW QUALITY PROTEIN: pre-mRNA cleavage complex 2 protein Pcf11 [K14400]
- alyref (119781740): THO complex subunit 4 isoform X1 [K12881]
- 119782310: serine/threonine-protein phosphatase 2A catalytic subunit beta isoform [K04382; EC 3.1.3.16]
- msi1b (119782372): RNA-binding protein Musashi homolog 1b isoform X1 [K14411]
- gspt1 (119782481): eukaryotic peptide chain release factor GTP-binding subunit ERF3A [K03267]
- 119782704: cleavage and polyadenylation specificity factor subunit 7-like [K14398]
- pabpn1l (119782765): embryonic polyadenylate-binding protein 2 [K14396]
- ppp2r3b (119783327): serine/threonine-protein phosphatase 2A regulatory subunit B'' subunit beta isoform X1 [K11583]
- upf3a (119783341): regulator of nonsense transcripts 3A isoform X1 [K14328]
- dazap1 (119783817): DAZ-associated protein 1 isoform X1 [K14411]
- ppp2r2aa (119783921): serine/threonine-protein phosphatase 2A 55 kDa regulatory subunit B alpha isoform isoform X1 [K04354]
- nxf1a (119784497): nuclear RNA export factor 1 isoform X1 [K14284]
- pabpc1b (119784825): polyadenylate-binding protein 1b [K13126]
- cpsf1 (119785227): cleavage and polyadenylation specificity factor subunit 1 [K14401]
- eif4a3 (119785553): eukaryotic initiation factor 4A-III [K13025; EC 5.6.2.7]
- cstf1 (119786093): cleavage stimulation factor subunit 1 [K14406]
- cpsf6 (119786204): cleavage and polyadenylation specificity factor subunit 6 isoform X1 [K14398]
- 119786222: RNA-binding protein Musashi homolog 2 isoform X1 [K14411]
- cstf2 (119786292): cleavage stimulation factor subunit 2 isoform X1 [K14407]
- upf3b (119786305): regulator of nonsense transcripts 3B isoform X1 [K14328]
- magoh (119787623): protein mago nashi homolog [K12877]
- ppp2r5a (119787836): serine/threonine-protein phosphatase 2A 56 kDa regulatory subunit alpha isoform [K11584]
- ppp2r3a (119788177): serine/threonine-protein phosphatase 2A regulatory subunit B'' subunit alpha isoform X1 [K11583]
- clp1 (119788302): polyribonucleotide 5'-hydroxyl-kinase Clp1 [K14399; EC 2.7.1.78]
- hbs1l (119788354): HBS1-like protein isoform X1 [K14416]
- fip1l1b (119788453): pre-mRNA 3'-end-processing factor FIP1 [K14405]
- smg6 (119790279): telomerase-binding protein EST1A isoform X1 [K11124; EC 3.1.-.-]
- sap18 (119790377): histone deacetylase complex subunit SAP18 [K14324]
- ppp1caa (119791293): protein phosphatase 1, catalytic subunit, alpha isozyme a [K06269; EC 3.1.3.16]
- ddx19 (119791771): ATP-dependent RNA helicase DDX19B [K18655; EC 5.6.2.7]
- ppp2r5d (119791930): serine/threonine-protein phosphatase 2A 56 kDa regulatory subunit delta isoform [K11584]
- ppp2r1bb (119792089): serine/threonine-protein phosphatase 2A 65 kDa regulatory subunit A beta isoform [K03456]
- 119792149: serine\/threonine-protein phosphatase 2A 56 kDa regulatory subunit epsilon isoform [K11584]
- papolg (119792714): poly(A) polymerase gamma isoform X1 [K14376; EC 2.7.7.19]
- acin1a (119793336): apoptotic chromatin condensation inducer in the nucleus [K12875]
- smg1 (119793632): serine/threonine-protein kinase SMG1 [K08873; EC 2.7.11.1]
- 119794330: eukaryotic peptide chain release factor subunit 1 [K03265]
- upf1 (119794399): regulator of nonsense transcripts 1 isoform X1 [K14326; EC 5.6.2.5, 5.6.2.3]
- ppp2r5cb (119794782): protein phosphatase 2, regulatory subunit B', gamma b isoform X1 [K11584]
- ppp1cc (119795597): serine/threonine-protein phosphatase PP1-gamma catalytic subunit A [K06269; EC 3.1.3.16]
- 119796543: serine\/threonine-protein phosphatase 2A 55 kDa regulatory subunit B beta isoform isoform X1 [K04354]
- rbm8a (119796674): RNA-binding protein 8A isoform X1 [K12876]
- casc3 (119796890): protein CASC3 [K14323]
- ppp2r2d (119797029): serine/threonine-protein phosphatase 2A 55 kDa regulatory subunit B delta isoform [K04354]
- tardbpa (119797067): TAR DNA binding protein, like isoform X1 [K23600]
- gspt1l (119797254): G1 to S phase transition 1, like [K03267]
- gle1 (119797450): nucleoporin GLE1 [K18723]
- cstf3 (119797580): cleavage stimulation factor subunit 3 [K14408]
- 119797842: cleavage and polyadenylation specificity factor subunit 3-like [K14403; EC 3.1.27.-]
- ppp2cab (119797963): serine/threonine-protein phosphatase 2A catalytic subunit alpha isoform [K04382; EC 3.1.3.16]
- smg7 (119798156): protein SMG7 isoform X1 [K14409]
- ppp1cab (119798206): protein phosphatase 1, catalytic subunit, alpha isozyme b [K06269; EC 3.1.3.16]
- pelo (119798217): protein pelota homolog [K06965]
- 119798724: nuclear cap-binding protein subunit 1 [K12882]
- nudt21 (119798971): cleavage and polyadenylation specificity factor subunit 5 [K14397]
- zgc:193690 (119799478): ATP-dependent RNA helicase DDX19A [K18655; EC 5.6.2.7]

This pathway is mRNA surveillance pathway - Cyprinodon tularosa (White Sands pupfish).
KEGG pathway ctul03015
Class: Genetic Information Processing > Translation

The mRNA surveillance pathway is a quality control mechanism that detects and degrades abnormal mRNAs. These pathways include nonsense-mediated mRNA decay (NMD), nonstop mRNA decay (NSD), and no-go decay (NGD). NMD is a mechanism that eliminates mRNAs containing premature translation-termination codons (PTCs). In vertebrates, PTCs trigger efficient NMD when located upstream of an exon junction complex (EJC). Upf3, together with Upf1 and Upf2, may signal the presence of the PTC to the 5'end of the transcript, resulting in decapping and rapid exonucleolytic digestion of the mRNA. In the NSD pathway, which targets mRNAs lacking termination codons, the ribosome is believed to translate through the 3' untranslated region and stall at the end of the poly(A) tail. NSD involves an eRF3-like protein, Ski7p, which is hypothesized to bind the empty A site of the ribosome and recruit the exosome to degrade the mRNA from the 3' end. NGD targets mRNAs with stalls in translation elongation for endonucleolytic cleavage in a process involving the Dom34 and Hbs1 proteins.

## Related pathways
- Nucleocytoplasmic transport; RNA degradation; Spliceosome
